Organism: Zostera marina
Source: MapMan bin assignment (PLAZA 5.0)

Genes assigned to this bin (1):
- Zosma03g00090

MapMan bin: RNA processing > RNA modification > tRNA methylation > tRNA guanosine-methyltransferase (TRM10)
Identifier: 16.5.7.11
Parent bin: RNA processing > RNA modification > tRNA methylation
